Protein translocation > endoplasmic reticulum > GET post-translational insertion system > GET4-GET5 scaffold subcomplex > GET3-recruitment component GET4
Eragrostis curvula, MapMan bin assignment (PLAZA 5.0)

Identifier: 23.3.2.3.1
Parent bin: Protein translocation > endoplasmic reticulum > GET post-translational insertion system > GET4-GET5 scaffold subcomplex

Genes assigned to this bin (2):
- EJB05_31346
- EJB05_31367
